N(7)-methylguanine-tRNA biosynthesis in Motiliproteus coralliicola

Class: tRNA modification. Proteins placed by automatic annotation (unreviewed entries).

Member: tRNA (guanine(46)-N(7))-methyltransferase (EC 2.1.1.33). Genes: trmB (DV711_15205, A0A369WE31)
  guanosine(46) in tRNA + S-adenosyl-L-methionine = N(7)-methylguanosine(46) in tRNA + S-adenosyl-L-homocysteine [RHEA:42708]
